Gut microbiome atlas model msp_0563: Phosphonate and phosphinate metabolism
Organism: unclassified Lachnospiraceae (metagenomic species pangenome msp_0563)
4 reactions.
The model file names no subsystems; reactions are grouped by the subsystem or pathway that their identifiers have in BiGG, VMH, KEGG or MetaCyc, so a group may be only a fragment of its pathway.

1. Phosphoenolpyruvate 2,3-phosphonomutase (rxn00462), EC 5.4.2.9
   Phosphoenolpyruvate => H+ + 3-Phosphonopyruvate  (cytosol)

2. CTP:choline-phosphate cytidylyltransferase (rxn01885), EC 2.7.7.15
   CTP + H+ + 2-Trimethylaminoethylphosphonate <=> PPi + CMP-2-trimethylaminoethylphosphonate  (cytosol)

3. (2-Aminoethyl)phosphonate:pyruvate aminotransferase (rxn02900), EC 2.6.1.37
   Pyruvate + Ciliatine <=> L-Alanine + Phosphonoacetaldehyde  (cytosol)

4. acetyl-CoA:demethylphosphinothricin N-acetyltransferase (rxn14043), EC 2.3.1.-, 2.3.1.183
   Acetyl-CoA + Demethylphosphinothricin <=> CoA + N-Adpt  (cytosol)